A KEGG organism pathway
Organism: Methanobacterium paludis (Prokaryotes > Archaea > Methanobacteriota > Methanobacterium)
Genes are placed on KEGG's reference pathway by orthology. The organism may not use every step.

Reactions
* L-Tyrosine <=> 3-(4-Hydroxyphenyl)pyruvate. L-Tyrosine + 2-Oxoglutarate <=> 3-(4-Hydroxyphenyl)pyruvate + L-Glutamate (R00734, EC 2.6.1.1, 2.6.1.9). Catalysed by aspartate aminotransferase: MSWAN_1534, MSWAN_1773; histidinol-phosphate aminotransferase: MSWAN_0356.
* Prephenate => 3-(4-Hydroxyphenyl)pyruvate. Prephenate + NAD+ <=> 3-(4-Hydroxyphenyl)pyruvate + CO2 + NADH + H+ (R01728, EC 1.3.1.12). Catalysed by prephenate dehydrogenase: MSWAN_0577.

This pathway is Novobiocin biosynthesis - Methanobacterium paludis.
KEGG pathway mew00401
Class: Metabolism > Biosynthesis of other secondary metabolites
